Organism: Phaseolus vulgaris
Source: CommonbeanCyc enzyme list, placed on PMN pathways by enzyme name (computationally predicted pathway/genome database)

Reactions in order:
1. L-serine + acetyl-CoA => O-acetyl-L-serine + coenzyme A (EC 2.3.1.30)
   enzyme: serine acetyltransferase, encoded by Phvul.002G114700, Phvul.006G055200, Phvul.001G170600, Phvul.003G269000, Phvul.010G110600, Phvul.008G277800
2. O-acetyl-L-serine + hydrogen selenide => L-selenocysteine + acetate + H+ (EC 2.5.1.47)
   no enzyme is linked to this step in the database
3. L-selenocysteine + O-phospho-L-homoserine => phosphate + L-selenocystathionine (EC 2.5.1)
   no enzyme is linked to this step in the database
4. L-selenocystathionine + H2O => seleno-L-homocysteine + pyruvate + ammonium (EC 4.4.1.13)
   no enzyme is linked to this step in the database
5. seleno-L-homocysteine + 5-methyltetrahydropteroyl tri-L-glutamate => L-selenomethionine + tetrahydropteroyl tri-L-glutamate (EC 2.1.1.14)
   no enzyme is linked to this step in the database

Genes (6): Phvul.002G114700, Phvul.006G055200, Phvul.001G170600, Phvul.003G269000, Phvul.010G110600, Phvul.008G277800

This is the pathway seleno-amino acid biosynthesis (plants)

Identifier: PWY-6936
Synonyms: Se-amino acid biosynthesis; L-selenocysteine and L-selenomethionine biosynthesis
Pathway class: Other Amino Acid Biosynthesis
Evidence in the reference record: computational

Summary (from the reference record of this pathway):
General Background Selenium is an essential micronutrient for animals and humans but has not yet been proven to be an essential micronutrient for land plants [PMID 11683552, 16307305]. There is evidence, however, of Chlamydomonas proteins that contains a selenocysteine residue suggesting that algal species might also require Se0 [PMID 17105189, 12110581]. The health requirement of Se0 for humans and animals can be met by crops and forage plants that contain selenocompounds. Helianthus annuus among the oilseed crops was shown to be a good source for this micronutrient [PMID 15012198]. In addition, there is evidence that certain seleno-compounds, including selenomethionine, have anti-carcinogenic properties [PMID 14748935]. Despite its importance as a micronutrient, higher concentrations of Se0 are toxic to humans, other animals, and plants largely because transporters and enzymes involved in sulfur and sulfo-compound metabolism can often erroneously substitute Se0 for sulfur and can misincorporate seleno-amino acids into proteins [PMID 21913064, 12753978, 16661781]. In general, plants take up both selenate and selenite from soil. A series of reduction steps converts selenate to selenide / hydrogen selenide and this is assimilated into the seleno-amino acids selenocysteine and selenomethionine [PMID 19309459]. In Se accumulator plants, these seleno-amino acids may be modified to create organic seleno-compounds for storage. Seasonal weeds like Silene gallica and Avena sterilis ludoviciana along with perennial weeds like Cirsium arvense employ this strategy and accumulate high amounts of Se0 [PMID 19800657]. Se accumulation can help to protect plants against attacks by prairie dogs, insects, and fungi (see refs in [PMID 21628258]). Other plants, like Arabidopsis thaliana col generate seleno-compounds as well, but rather than storing them, they transform them into less toxic volatile compounds such as dimethyl selenide (DMSe) that can then be released from the plants [PMID 10759525]. This process is also called phytovolatilization [PMID 19656903]. While these strategies directly benefit the plants that employ them, they can also be put to use for the phytoremediation of seleniferous soils that contain dangerously high amounts of Se0. Numerous insights into endogenous seleno-compound metabolism in plants have been gained through efforts to engineer plants that show improved selenium phytoremediation abilities [PMID 15005814, 19800657, 19893365, 17445958, 10759525]. About this pathway Selenocysteine formation likely parallels the cysteine biosynthetic pathway in plants, and may use many of the same enzymes.The first step in cysteine biosynthesis involes a serine acetyltransferase (SAT). While there is definite evidence of enzymes capable of producing O-acetyl-L-serine in Arabidopsis and many other plant species, these enzymes have not yet been explicitly linked to selenium metabolism in planta. In fact, when SAT activity is compared across different Astragalus species that accumulate vastly different levels of selenium, no correlation is detected [PMID 15941393]. Selenocysteine formation is likely to be catalyzed by O-acetyl-L-serine (thiol) lyase (OAS-TL) enzymes and selenocysteine production in the presence of O-acteyl-serine has been measured in a number of plants including including Pisum sativum (pea), clover, and several Astralagus species. This activity could be competitively inhibited by sulfur, and conversely, cysteine biosynthesis could be competetively inhibited by selenium, arguing that these reactions are catalyzed by the same enzymes. Direct evidence for OAS-TL-based production of selenocysteine has only been demonstrated in the bacteria Paracoccus denitrificans to date [PMID 14692], but it is likely that plant OAS-TLs catalyze this reaction, too. L-selenocystathionine production probably depends on the activity of the cystathionine synthase enzymes that play a comparable role in sulfate metabolism. Over-expression of an Arabidopsis CGS1 enzyme in Brassica juncea appears to increase flux through this pathway and leads to higher levels of volatile selenium compound production [PMID 14618405]. Evidence for activity of the next enzyme in the pathway, β-(seleno)cystathionine lyase can be detected in plant extracts from several species including selenium non-accumulators, such as spinach (see L-cystathione β-lyase / β L-selenocystathionase ), pea and Se accumulators, such as Astragalus bisulcatus. As seen for many other enzymes in this pathway, it is active with both the sulfur and selenium analogs. The final step toward selenomethionine biosynthesis could be catalyzed by at least three different types of enzymes if the proteins involved in methionine biosynthesis II also participate in selenomethionine (Se-Met) metabolism. For instance, E.coli has both cobalamin-dependent (2.1.1.13) and cobalamin-independent enzymes (2.1.1.14) that can catalyze the formation of Se-Met [PMID 11078203]. No cobalamin-independent candidates have been found in Arabidopsis. On the other hand, it does have three cobalamin-independent methionine synthases (see 2.1.14) which could also potentially accept selenohomocysteine, but their role in seleno-amino acid biosynthesis has not yet been tested [PMID 15024005]. These seleno-amino acids can be misincorporated during protein synthesis. To prevent this, selenium accumulating or hyperaccumulating plants typically transform them into non-coding seleno-amino acids, such as Se-methylselenocysteine or other related compounds. Non-accumulating plants employ a different strategy and further metabolize these seleno-amino acids into the production of volatile compounds that can be released into the atmosphere [PMID 16307305].
